Organism: Arabidopsis lyrata

Inferred computationally, by protein orthology, from the curated rice pathway; names of forms and residue numbers follow that pathway's proteins.

Steps:

Reaction 1: 2-hydroxyformononetin+NADPH->(-)-vestitone+NADP+
Equation: 2-hydroxyformononetin + NADPH + H+ => (-)-vestitone + NADP+
Takes place in: cytosol
Enzyme or catalyst: Homologues of isoflavone reductase homolog IRL (LOC_OS01G01650.1), 2'-hydroxyisoflavone reductase activity (EC 1.3.1.45)
Where:
  Homologues of isoflavone reductase homolog IRL (LOC_OS01G01650.1) = any of LOC9302910, Al_scaffold_0005_593, fgenesh1_pm.C_scaffold_2001494, LOC9325082, LOC9323648, LOC9326408

Participating genes (6): Al_scaffold_0005_593, LOC9302910, LOC9323648, LOC9325082, LOC9326408, fgenesh1_pm.C_scaffold_2001494

Name of the pathway: Medicarpin biosynthesis
Plant Reactome R-ALY-1119453; GO: flavonoid phytoalexin biosynthetic process (GO:0009716)

Part of: Secondary metabolism